# Redox homeostasis > thiol-based redox regulation > peroxiredoxin activities > atypical 2-Cys peroxiredoxin (PrxQ)

Organism: Solanum lycopersicum
Source: MapMan bin assignment (PLAZA 5.0)

Genes assigned to this bin (1):
- LOC101243905 (peroxiredoxin Q, chloroplastic)

Identifier: 10.4.2.2
Parent bin: Redox homeostasis > thiol-based redox regulation > peroxiredoxin activities
